# Coenzyme metabolism > tetrapyrrole biosynthesis > protoporphyrin IX formation

Organism: Zea mays
Source: MapMan bin assignment (MapMan store resource 537)

Coenzyme metabolism > tetrapyrrole biosynthesis > protoporphyrin IX formation > uroporphyrinogen III decarboxylase (4):
LOC118473148, LOC103652600, LOC100192850, LOC542606

Coenzyme metabolism > tetrapyrrole biosynthesis > protoporphyrin IX formation > coproporphyrinogen III oxidase activities (3):
- LOC100285830 (uncharacterized LOC100285830)
- LOC100500945 (necrotic4)
- LOC110599587 (necrotic4 pseudogene)

Coenzyme metabolism > tetrapyrrole biosynthesis > protoporphyrin IX formation > protoporphyrinogen IX oxidase (1):
LOC542554

Identifier: 7.12.4
Parent bin: Coenzyme metabolism > tetrapyrrole biosynthesis
Child terms with annotated genes: Coenzyme metabolism > tetrapyrrole biosynthesis > protoporphyrin IX formation > uroporphyrinogen III decarboxylase (4); Coenzyme metabolism > tetrapyrrole biosynthesis > protoporphyrin IX formation > coproporphyrinogen III oxidase activities (3); Coenzyme metabolism > tetrapyrrole biosynthesis > protoporphyrin IX formation > protoporphyrinogen IX oxidase (1)
